# Sema3a
Organism: Rattus norvegicus (translated from human by orthology)
Identifier: Q63548
Protein name: Semaphorin-3A

Regulation collected from pathway and interaction resources:
Signalling regulators without a cited paper, each activates Sema3a: Gsk3b [Wang]
Foxa1 regulates transcription of Sema3a [PAZAR, ReMap, DoRothEA confidence B; PMID 21572391]